A KEGG organism pathway
Organism: Gorilla gorilla gorilla (western lowland gorilla) (Eukaryotes > Animals > Mammals > Primates)
The steps and any description are KEGG's general ones. This genome's genes are matched to them by orthology.

[Reaction sequence 1]
1) beta-D-Glucose 6-phosphate => D-Glucono-1,5-lactone 6-phosphate. beta-D-Glucose 6-phosphate + NADP+ <=> D-Glucono-1,5-lactone 6-phosphate + NADPH + H+ (R02736, EC 1.1.1.363, 1.1.1.49). Catalysed by glucose-6-phosphate 1-dehydrogenase: G6PD (101145237); hexose-6-phosphate dehydrogenase: H6PD (101142424). Alternatively: beta-D-Glucose 6-phosphate + NAD+ <=> D-Glucono-1,5-lactone 6-phosphate + NADH + H+ (R10907, EC 1.1.1.363). Catalysed by glucose-6-phosphate 1-dehydrogenase: G6PD.
2) D-Glucono-1,5-lactone 6-phosphate => 6-Phospho-D-gluconate. D-Glucono-1,5-lactone 6-phosphate + H2O <=> 6-Phospho-D-gluconate (R02035, EC 3.1.1.31). Catalysed by 6-phosphogluconolactonase: PGLS (101150102); hexose-6-phosphate dehydrogenase: H6PD.
3) 6-Phospho-D-gluconate => D-Ribulose 5-phosphate. 6-Phospho-D-gluconate + NADP+ <=> D-Ribulose 5-phosphate + CO2 + NADPH + H+ (R01528, EC 1.1.1.44). Catalysed by 6-phosphogluconate dehydrogenase: PGD (101151718). Alternatively: 6-Phospho-D-gluconate + NAD+ <=> D-Ribulose 5-phosphate + CO2 + NADH + H+ (R10221, EC 1.1.1.343). Catalysed by 6-phosphogluconate dehydrogenase: PGD.
4) D-Ribulose 5-phosphate <=> D-Xylulose 5-phosphate (R01529, EC 5.1.3.1). Catalysed by ribulose-phosphate 3-epimerase: RPE (101130333), RPEL1 (101139247).
5) From the product of step 3: D-Ribulose 5-phosphate <=> D-Ribose 5-phosphate. D-Ribose 5-phosphate <=> D-Ribulose 5-phosphate (R01056, EC 5.3.1.6). Catalysed by ribose 5-phosphate isomerase A: RPIA (101148377).
6) D-Ribose 5-phosphate + D-Xylulose 5-phosphate <=> Sedoheptulose 7-phosphate + D-Glyceraldehyde 3-phosphate. Sedoheptulose 7-phosphate + D-Glyceraldehyde 3-phosphate <=> D-Ribose 5-phosphate + D-Xylulose 5-phosphate (R01641, EC 2.2.1.1). Catalysed by transketolase: TKTL2 (101128448), TKTL1 (101134251), TKT (101140237).
7) Sedoheptulose 7-phosphate + D-Glyceraldehyde 3-phosphate <=> D-Erythrose 4-phosphate + D-Fructose 6-phosphate (R08575, EC 2.2.1.2). Catalysed by transaldolase: TALDO1 (101142562).
8) D-Erythrose 4-phosphate + D-Xylulose 5-phosphate <=> D-Fructose 6-phosphate + D-Glyceraldehyde 3-phosphate. D-Fructose 6-phosphate + D-Glyceraldehyde 3-phosphate <=> D-Erythrose 4-phosphate + D-Xylulose 5-phosphate (R01067, EC 2.2.1.1). Catalysed by transketolase: TKTL2, TKTL1, TKT.
9) D-Fructose 6-phosphate <=> alpha-D-Glucose 6-phosphate. alpha-D-Glucose 6-phosphate <=> D-Fructose 6-phosphate (R13199, EC 5.3.1.9). Catalysed by glucose-6-phosphate isomerase: GPI (101130880).
10) alpha-D-Glucose 6-phosphate <=> beta-D-Glucose 6-phosphate (R02739, EC 5.3.1.9). Catalysed by glucose-6-phosphate isomerase: GPI.

[Further reactions]
D-Fructose 6-phosphate => D-Fructose 1,6-bisphosphate. ATP + D-Fructose 6-phosphate <=> ADP + D-Fructose 1,6-bisphosphate (R00756, EC 2.7.1.11). Catalysed by 6-phosphofructokinase 1: PFKL (101131129), PFKM (101131633), PFKP (101142912).
D-Fructose 1,6-bisphosphate <=> D-Glyceraldehyde 3-phosphate. D-Fructose 1,6-bisphosphate <=> Glycerone phosphate + D-Glyceraldehyde 3-phosphate (R01068, EC 4.1.2.13). Catalysed by fructose-bisphosphate aldolase, class I: ALDOA (101127231), ALDOC (101134921), ALDOB (101141669).
D-Ribose 5-phosphate <=> 5-Phospho-alpha-D-ribose 1-diphosphate. ATP + D-Ribose 5-phosphate <=> AMP + 5-Phospho-alpha-D-ribose 1-diphosphate (R01049, EC 2.7.6.1). Catalysed by ribose-phosphate pyrophosphokinase: PRPS1 (101127155), PRPS1L1 (101139207), PRPS2 (101150733).
D-Fructose 1,6-bisphosphate => D-Fructose 6-phosphate. D-Fructose 1,6-bisphosphate + H2O <=> D-Fructose 6-phosphate + Orthophosphate (R00762, EC 3.1.3.11). Catalysed by fructose-1,6-bisphosphatase I: FBP2 (101131264), FBP1 (101138625).
alpha-D-Glucose 6-phosphate <=> beta-D-Fructose 6-phosphate (R02740, EC 5.3.1.9). Catalysed by glucose-6-phosphate isomerase: GPI.
D-Glycerate => 2-Phospho-D-glycerate. D-Glycerate + ATP <=> 2-Phospho-D-glycerate + ADP (R08572, EC 2.7.1.165). Catalysed by glycerate 2-kinase: GLYCTK (101124058).
D-Glucono-1,5-lactone => D-Gluconic acid. D-Glucono-1,5-lactone + H2O <=> D-Gluconic acid (R01519, EC 3.1.1.17). Catalysed by gluconolactonase: RGN (101127283).
D-Ribose <=> D-Ribose 5-phosphate. ATP + D-Ribose <=> ADP + D-Ribose 5-phosphate (R01051, EC 2.7.1.15). Catalysed by ribokinase: RBKS (101124527).
alpha-D-Ribose 1-phosphate <=> D-Ribose 5-phosphate (R01057, EC 5.4.2.2, 5.4.2.7). Catalysed by phosphoglucomutase: PGM1 (101128874); phosphoglucomutase / phosphopentomutase: PGM2 (101131551).
Sedoheptulose => Sedoheptulose 7-phosphate. ATP + Sedoheptulose <=> ADP + Sedoheptulose 7-phosphate (R01844, EC 2.7.1.14). Catalysed by sedoheptulokinase: SHPK (101149377).
2-Deoxy-D-ribose 1-phosphate <=> 2-Deoxy-D-ribose 5-phosphate (R02749, EC 5.4.2.7). Catalysed by phosphoglucomutase / phosphopentomutase: PGM2.
2-Deoxy-D-ribose 5-phosphate <=> D-Glyceraldehyde 3-phosphate. 2-Deoxy-D-ribose 5-phosphate <=> D-Glyceraldehyde 3-phosphate + Acetaldehyde (R01066, EC 4.1.2.4). Catalysed by deoxyribose-phosphate aldolase: DERA (101140327).
Deoxyribose <=> 2-Deoxy-D-ribose 5-phosphate. 2-Deoxy-D-ribose 5-phosphate + ADP <=> Deoxyribose + ATP (R02750, EC 2.7.1.15). Catalysed by ribokinase: RBKS.

[Compounds on the reference map, across all species]
Pyruvate; D-Glucose; D-Fructose 6-phosphate; D-Ribose 5-phosphate; D-Glyceraldehyde 3-phosphate; 5-Phospho-alpha-D-ribose 1-diphosphate; D-Ribose; 3-Phospho-D-glycerate; D-Glucono-1,5-lactone; D-Ribulose 5-phosphate; 2-Dehydro-3-deoxy-D-gluconate; beta-D-Glucose; D-Xylulose 5-phosphate; D-Gluconic acid; D-Glycerate; D-Erythrose 4-phosphate; 6-Phospho-D-gluconate; D-Fructose 1,6-bisphosphate; D-Glyceraldehyde; alpha-D-Ribose 1-phosphate; 2-Phospho-D-glycerate; alpha-D-Glucose 6-phosphate; 2-Deoxy-D-ribose 1-phosphate; 2-Deoxy-D-ribose 5-phosphate; D-Ribose 1,5-bisphosphate; beta-D-Glucose 6-phosphate; D-Ribulose 1,5-bisphosphate; 6-Phospho-2-dehydro-D-gluconate; D-Glucono-1,5-lactone 6-phosphate; Deoxyribose; Sedoheptulose; 2-Amino-2-deoxy-D-gluconate; 2-Dehydro-3-deoxy-6-phospho-D-gluconate; Sedoheptulose 7-phosphate; D-arabino-Hex-3-ulose 6-phosphate; 2-Keto-D-gluconic acid; D-Glucosaminate-6-phosphate

Name of this pathway: Pentose phosphate pathway - Gorilla gorilla gorilla (western lowland gorilla)
KEGG pathway ggo00030
Class: Metabolism > Carbohydrate metabolism

The pentose phosphate pathway is a process of glucose turnover that produces NADPH as reducing equivalents and pentoses as essential parts of nucleotides. There are two different phases in the pathway. One is irreversible oxidative phase in which glucose-6P is converted to ribulose-5P by oxidative decarboxylation, and NADPH is generated. The other is reversible non-oxidative phase in which phosphorylated sugars are interconverted to generate xylulose-5P, ribulose-5P, and ribose-5P. Phosphoribosyl pyrophosphate (PRPP) formed from ribose-5P is an activated compound used in the biosynthesis of histidine and purine/pyrimidine nucleotides. This pathway map also shows the Entner-Doudoroff pathway where 6-P-gluconate is dehydrated and then cleaved into pyruvate and glyceraldehyde-3P.

[Modules complete in this genome]
Pentose phosphate pathway (Pentose phosphate cycle) (M00004)
PRPP biosynthesis, ribose-5P => PRPP (M00005)
Pentose phosphate pathway, oxidative phase, glucose-6P => ribulose-5P (M00006)
Pentose phosphate pathway, non-oxidative phase, fructose-6P => ribose-5P (M00007)

[Related pathways]
Glycolysis / Gluconeogenesis; Pentose and glucuronate interconversions; Galactose metabolism; Purine metabolism; Pyrimidine metabolism; Histidine metabolism; Glyoxylate and dicarboxylate metabolism; Vitamin B6 metabolism
